L-phenylalanine degradation in Clohesyomyces aquaticus

Class: Amino-acid degradation. Proteins placed by automatic annotation (unreviewed entries).

Sub-pathway: acetoacetate and fumarate from L-phenylalanine
Step 6 of 6: fumarylacetoacetase (EC 3.7.1.2). Genes: BCR34DRAFT_493877 (A0A1Y1YTR8), BCR34DRAFT_480509 (A0A1Y1ZTY2)
  4-fumarylacetoacetate + H2O = acetoacetate + fumarate + H(+) [RHEA:10244]

Not placed at a step:
Other members. Genes: BCR34DRAFT_620053 (A0A1Y1YAM6), BCR34DRAFT_628801 (A0A1Y1YET3), BCR34DRAFT_574256 (A0A1Y1YXF8), BCR34DRAFT_675595 (A0A1Y1Z618), BCR34DRAFT_480545 (A0A1Y1ZTU9), BCR34DRAFT_474143 (A0A1Y2A6J2)
